Potri.008G191800 targets
Populus trichocarpa, PlantRegMap

Method: promoter scan with the factor's binding motif, no further support

Genes with the motif in their promoter (311):
Potri.001G016800, Potri.001G059500, Potri.001G061500, Potri.001G070000, Potri.001G111300, Potri.001G114400, Potri.001G121700, Potri.001G127800, Potri.001G140400, Potri.001G141800, Potri.001G148000, Potri.001G154400, Potri.001G182900, Potri.001G205400, Potri.001G220800, Potri.001G222800, Potri.001G223600, Potri.001G223700, Potri.001G223800, Potri.001G224000, Potri.001G239100, Potri.001G253800, Potri.001G278200, Potri.001G278600, Potri.001G294800,
Potri.001G295500, Potri.001G303900, Potri.001G305500, Potri.001G332800, Potri.001G336000, Potri.001G352100, Potri.001G361300, Potri.001G364300, Potri.001G387300, Potri.001G403900, Potri.001G407000, Potri.001G409900, Potri.001G448700, Potri.002G002700, Potri.002G002800, Potri.002G004700, Potri.002G010700, Potri.002G020800, Potri.002G031400, Potri.002G032100, Potri.002G035400, Potri.002G036800, Potri.002G043400, Potri.002G049800, Potri.002G066100,
Potri.002G081400, Potri.002G090800, Potri.002G101100, Potri.002G109900, Potri.002G110600, Potri.002G128200, Potri.002G130900, Potri.002G139300, Potri.002G168000, Potri.002G184100, Potri.002G196700, Potri.002G219600, Potri.002G234400, Potri.003G026700, Potri.003G030900, Potri.003G057500, Potri.003G078800, Potri.003G099500, Potri.003G105900, Potri.003G112600, Potri.003G113400, Potri.003G132100, Potri.003G132700, Potri.003G155100, Potri.003G158100,
Potri.003G214800, Potri.003G214900, Potri.004G022400, Potri.004G028800, Potri.004G047100, Potri.004G053200, Potri.004G085100, Potri.004G092800, Potri.004G116800, Potri.004G123500, Potri.004G156800, Potri.004G184000, Potri.004G192700, Potri.004G198600, Potri.004G198800, Potri.004G203900, Potri.005G001100, Potri.005G003900, Potri.005G015000, Potri.005G018700, Potri.005G067900, Potri.005G106200, Potri.005G130700, Potri.005G133800, Potri.005G140600,
Potri.005G141600, Potri.005G149200, Potri.005G159400, Potri.005G160500, Potri.005G161000, Potri.005G177900, Potri.005G191400, Potri.005G210200, Potri.005G227100, Potri.005G240700, Potri.005G258400, Potri.005G259000, Potri.006G007100, Potri.006G009600, Potri.006G010500, Potri.006G038400, Potri.006G040000, Potri.006G075800, Potri.006G108000, Potri.006G108900, Potri.006G120100, Potri.006G153200, Potri.006G178600, Potri.006G199600, Potri.006G212400,
Potri.006G220400, Potri.006G233800, Potri.006G254900, Potri.006G255800, Potri.006G258900, Potri.006G271800, Potri.006G272100, Potri.007G012400, Potri.007G035000, Potri.007G049900, Potri.007G053000, Potri.007G059200, Potri.007G062500, Potri.007G093800, Potri.007G094400, Potri.007G110500, Potri.007G140200, Potri.007G144900, Potri.008G048900, Potri.008G056100, Potri.008G068900, Potri.008G083500, Potri.008G106300, Potri.008G122200, Potri.008G142200,
Potri.008G142700, Potri.008G157500, Potri.008G165400, Potri.008G170300, Potri.008G171400, Potri.008G174900, Potri.008G180400, Potri.008G193100, Potri.008G202600, Potri.008G206000, Potri.008G210400, Potri.009G001800, Potri.009G004600, Potri.009G015300, Potri.009G018200, Potri.009G021600, Potri.009G035900, Potri.009G041300, Potri.009G050000, Potri.009G073200, Potri.009G106500, Potri.009G106900, Potri.009G108700, Potri.009G118400, Potri.009G120500,
Potri.009G155200, Potri.010G009200, Potri.010G040100, Potri.010G040400, Potri.010G050300, Potri.010G054100, Potri.010G066200, Potri.010G066300, Potri.010G067400, Potri.010G070200, Potri.010G082100, Potri.010G082400, Potri.010G098900, Potri.010G102000, Potri.010G131100, Potri.010G142600, Potri.010G148400, Potri.010G184600, Potri.010G185200, Potri.010G190000, Potri.010G191300, Potri.010G200600, Potri.010G206700, Potri.010G213600, Potri.010G229000,
Potri.010G248900, Potri.010G252000, Potri.011G005200, Potri.011G020300, Potri.011G026100, Potri.011G033300, Potri.011G035400, Potri.011G041700, Potri.011G046900, Potri.011G056700, Potri.011G071600, Potri.011G079500, Potri.011G123300, Potri.011G162100, Potri.012G008100, Potri.012G008500, Potri.012G029800, Potri.012G046700, Potri.012G083000, Potri.012G085600, Potri.012G088900, Potri.012G137400, Potri.013G005100, Potri.013G005300, Potri.013G021300,
Potri.013G037100, Potri.013G053800, Potri.013G053900, Potri.013G062600, Potri.013G068700, Potri.013G087400, Potri.013G098700, Potri.013G148100, Potri.014G043900, Potri.014G060000, Potri.014G069100, Potri.014G091500, Potri.014G097000, Potri.014G110600, Potri.014G110700, Potri.014G135400, Potri.014G148000, Potri.014G149900, Potri.014G150500, Potri.014G155700, Potri.014G188100, Potri.014G188200, Potri.014G192500, Potri.015G002000, Potri.015G002200,
Potri.015G009100, Potri.015G036000, Potri.015G050000, Potri.015G084000, Potri.015G109100, Potri.015G111600, Potri.016G006600, Potri.016G032400, Potri.016G034300, Potri.016G034900, Potri.016G046400, Potri.016G059700, Potri.016G101100, Potri.017G024200, Potri.017G057900, Potri.017G060400, Potri.017G063200, Potri.017G064400, Potri.017G081700, Potri.017G089500, Potri.017G091500, Potri.017G102000, Potri.017G119600, Potri.017G123300, Potri.017G128900,
Potri.017G136400, Potri.018G007100, Potri.018G024000, Potri.018G030800, Potri.018G034800, Potri.018G041300, Potri.018G058800, Potri.018G085600, Potri.018G115800, Potri.018G119900, Potri.018G128000, Potri.018G134200, Potri.018G134400, Potri.018G139600, Potri.019G023700, Potri.019G031900, Potri.019G083100, Potri.019G101200, Potri.019G116900, Potri.019G117100, Potri.019G126400, Potri.T001200, Potri.T004500, Potri.T007300, Potri.T043200,
Potri.T047200, Potri.T057900, Potri.T065800, Potri.T083000, Potri.T111300, Potri.T123700, Potri.T131800, Potri.T133100, Potri.T156200, Potri.T162200, Potri.T162400
